EMBL GEMs Xenorhabdus doucetiae FRM16: Aromatic Acid Breakdown
Organism: Xenorhabdus doucetiae FRM16
3 reactions and 8 genes.
The model file names no subsystems; reactions are grouped by the subsystem or pathway that their identifiers have in BiGG, VMH, KEGG or MetaCyc, so a group may be only a fragment of its pathway.

- H+ [periplasm] + 3 Hydroxyphenylacetic acid [periplasm] -> H+ [cytosol] + 3 Hydroxyphenylacetic acid [cytosol]. HPA permease, encoded by WP_045969143.1 or WP_045973229.1.
- H+ + Nicotinamide adenine dinucleotide - reduced + O2 + 3 Hydroxyphenylacetic acid -> H2O + Nicotinamide adenine dinucleotide + 3-4-Dihydroxyphenylacetate in the cytosol. HPA monooxygenase (EC 1.14.14.9), encoded by WP_045969133.1 and WP_045969135.1.
- Phenylacetic acid [extracellular space] <-> Phenylacetic acid [periplasm]. Phenylacetic acid transport via outer membrane porin, encoded by WP_045968828.1 or WP_045968832.1 or WP_045970848.1 or WP_045973381.1.

Genes: WP_045969143.1, WP_045973229.1, WP_045969133.1, WP_045969135.1, WP_045968828.1, WP_045968832.1, WP_045970848.1, WP_045973381.1